EMBL GEMs Fortiea contorta PCC 7126: Nucleotide Salvage Pathway
Organism: Fortiea contorta PCC 7126
58 reactions and 44 genes.
The model file names no subsystems; reactions are grouped by the subsystem or pathway that their identifiers have in BiGG, VMH, KEGG or MetaCyc, so a group may be only a fragment of its pathway.

1. Adenylate kinase (ADK1), EC 2.7.4.3
   AMP + ATP <-> 2 ADP  (cytosol)
   Genes: WP_017651212.1 or WP_040629789.1

2. Adenylate cyclase (ADNCYC), EC 4.6.1.1
   ATP -> CAMP + Diphosphate  (cytosol)
   Genes: WP_017652885.1 or WP_017653826.1 or WP_017654815.1 or WP_017655892.1

3. 3',5'-cyclic-nucleotide phosphodiesterase (PDE1), EC 3.1.4.53
   CAMP + H2O -> AMP + H+  (cytosol)
   Genes: WP_026099999.1

4. Adenine phosphoribosyltransferase (ADPT), EC 2.4.2.8
   Adenine + 5-Phospho-alpha-D-ribose 1-diphosphate -> AMP + Diphosphate  (cytosol)
   Genes: WP_017652712.1

5. ATP amine hydrolysis (spontaneous) (ATPHs), EC 3.5.4.18
   ATP + H+ + H2O -> ITP + Ammonium  (cytosol)
   Genes: none (spontaneous)

6. Nucleoside-triphosphatase (ITP) (NTP10), EC 3.6.1.5
   H2O + ITP -> H+ + IDP + Phosphate  (cytosol)
   Genes: WP_017654516.1

7. Nucleoside triphosphate pyrophosphorylase (itp) (NTPP9), EC 3.6.1.8
   H2O + ITP -> H+ + IMP + Diphosphate  (cytosol)
   Genes: WP_017653643.1

8. Cytosine deaminase (CSND), EC 3.5.4.1
   Cytosine + H+ + H2O -> Ammonium + Uracil  (cytosol)
   Genes: WP_017653592.1 or WP_081602989.1

9. Uracil phosphoribosyltransferase (UPPRT), EC 2.4.2.9
   5-Phospho-alpha-D-ribose 1-diphosphate + Uracil -> Diphosphate + UMP  (cytosol)
   Genes: WP_017655592.1 or WP_026100184.1 or WP_085986995.1

10. 5'-nucleotidase (UMP) (NTD2), EC 3.1.3.5
   H2O + UMP -> Phosphate + Uridine  (cytosol)
   Genes: WP_017651980.1

11. UMP kinase (UMPK), EC 2.7.4.4
   ATP + UMP <-> ADP + UDP  (cytosol)
   Genes: WP_017651105.1 or WP_017651147.1

12. Cytidylate kinase (CMP) (CYTK1), EC 2.7.4.25
   ATP + CMP <-> ADP + CDP  (cytosol)
   Genes: WP_017651105.1

13. Nucleoside-diphosphate kinase (ATP:CDP) (NDPK3), EC 2.7.4.6
   ATP + CDP <-> ADP + CTP  (cytosol)
   Genes: WP_017653455.1

14. Nucleoside-triphosphatase (CTP) (NTP5), EC 3.6.1.5
   CTP + H2O -> CDP + H+ + Phosphate  (cytosol)
   Genes: WP_017654516.1

15. Pyruvate kinase(4) (PYK4), EC 2.7.1.40
   CDP + H+ + Phosphoenolpyruvate -> CTP + Pyruvate  (cytosol)
   Genes: WP_017652652.1

16. Nucleoside triphosphate pyrophosphorylase (ctp) (NTPP4), EC 3.6.1.8
   CTP + H2O -> CMP + H+ + Diphosphate  (cytosol)
   Genes: WP_017654422.1

17. Ribonucleoside-triphosphate reductase (CTP) (flavodoxin) (RNTR3c)
   CTP + Flavodoxin (reduced) - obsolete -> DCTP + H2O + Flavodoxin (oxidized) - obsolete  (cytosol)

18. DCTP deaminase (DCTPD), EC 3.5.4.13
   DCTP + H+ + H2O -> DUTP + Ammonium  (cytosol)
   Genes: WP_017653739.1

19. Nucleoside-diphosphate kinase (ATP:dUDP) (NDPK6), EC 2.7.4.6
   ATP + DUDP <-> ADP + DUTP  (cytosol)
   Genes: WP_017653455.1

20. Nucleoside-diphosphate kinase (ATP:dCDP) (NDPK7), EC 2.7.4.6
   ATP + DCDP <-> ADP + DCTP  (cytosol)
   Genes: WP_017653455.1

21. Ribonucleoside-diphosphate reductase (CDP) (RNDR3), EC 1.17.4.1
   CDP + Reduced thioredoxin -> DCDP + H2O + Oxidized thioredoxin  (cytosol)
   Genes: WP_017651669.1

22. Deoxyadenylate kinase (DADK), EC 2.7.4.3
   ATP + DAMP <-> ADP + DADP  (cytosol)
   Genes: WP_017651212.1 or WP_017653370.1 or WP_040629789.1

23. Nucleoside-diphosphate kinase (ATP:dADP) (NDPK8), EC 2.7.4.6
   ATP + DADP <-> ADP + DATP  (cytosol)
   Genes: WP_017653455.1

24. Diguanylate cyclase (DGUNC)
   2 GTP -> 2 Diphosphate + Cyclic diguanosine monophosphate  (cytosol)
   Genes: WP_017651289.1 or WP_017652744.1 or WP_017653338.1 or WP_017653531.1 or WP_017653584.1 or WP_017653997.1 or WP_017654139.1 or WP_017654732.1 or WP_026100297.1

25. GTP amine hydrolysis (spontaneous) (GTPHs)
   GTP + H+ + H2O -> Ammonium + XTP  (cytosol)
   Genes: none (spontaneous)

26. Nucleoside triphosphate pyrophosphorylase (xtp) (NTPP11), EC 3.6.1.66
   H2O + XTP -> H+ + Diphosphate + Xanthosine 5'-phosphate  (cytosol)
   Genes: WP_017653643.1

27. Guanylate cyclase (GUACYC), EC 4.6.1.2
   GTP -> 3',5'-Cyclic GMP + Diphosphate  (cytosol)
   Genes: WP_017654815.1

28. 3',5'-cyclic-nucleotide phosphodiesterase (PDE4), EC 3.1.4.35
   3',5'-Cyclic GMP + H2O -> GMP + H+  (cytosol)
   Genes: WP_026099999.1

29. Guanylate kinase (GMP:ATP) (GK1), EC 2.7.4.8
   ATP + GMP <-> ADP + GDP  (cytosol)
   Genes: WP_017654967.1

30. Inosine hydrolase (INSH), EC 3.2.2.8
   H2O + Inosine -> Hypoxanthine + D-Ribose  (cytosol)
   Genes: WP_017655530.1

31. Hypoxanthine phosphoribosyltransferase (Hypoxanthine) (HXPRT), EC 2.4.2.8
   Hypoxanthine + 5-Phospho-alpha-D-ribose 1-diphosphate -> IMP + Diphosphate  (cytosol)
   Genes: WP_017651893.1

32. Linear diguanylate phosphodiesterase (LDGUNPD)
   H2O + 5-Phosphoguanylyl(3->5)guanosine -> 2 GMP + H+  (cytosol)

33. Nucleoside-diphosphate kinase (ATP:GDP) (NDPK1), EC 2.7.4.6
   ATP + GDP <-> ADP + GTP  (cytosol)
   Genes: WP_017653455.1

34. Nucleoside-diphosphate kinase (ATP:UDP) (NDPK2), EC 2.7.4.6
   ATP + UDP <-> ADP + UTP  (cytosol)
   Genes: WP_017653455.1

35. Nucleoside triphosphate pyrophosphorylase (utp) (NTPP8), EC 3.6.1.8
   H2O + UTP -> H+ + Diphosphate + UMP  (cytosol)
   Genes: WP_017654422.1

36. Nicotinate-nucleotide adenylyltransferase (NNATr), EC 2.7.7.18
   ATP + H+ + Nicotinate D-ribonucleotide <-> Deamino-NAD+ + Diphosphate  (cytosol)
   Genes: WP_017651989.1 or WP_017655912.1

37. 5'-nucleotidase (CMP) (NTD4), EC 3.1.3.91
   CMP + H2O -> Cytidine + Phosphate  (cytosol)
   Genes: WP_017653387.1 or WP_026100356.1

38. 5'-nucleotidase (AMP) (NTD7), EC 3.1.3.5
   AMP + H2O -> Adenosine + Phosphate  (cytosol)
   Genes: WP_017653387.1 or WP_026100356.1

39. Nucleoside-triphosphatase (GTP) (NTP3), EC 3.6.5.6
   GTP + H2O -> GDP + H+ + Phosphate  (cytosol)
   Genes: WP_017654516.1

40. Nucleoside triphosphate pyrophosphorylase (gtp) (NTPP2), EC 3.6.1.8
   GTP + H2O -> GMP + H+ + Diphosphate  (cytosol)
   Genes: WP_017652065.1 or WP_017654422.1

41. Pyruvate kinase(2) (PYK2), EC 2.7.1.40
   H+ + Phosphoenolpyruvate + UDP -> Pyruvate + UTP  (cytosol)
   Genes: WP_017652652.1

42. Pyruvate kinase(3) (PYK3), EC 2.7.1.40
   GDP + H+ + Phosphoenolpyruvate -> GTP + Pyruvate  (cytosol)
   Genes: WP_017652652.1

43. Ribonucleoside-diphosphate reductase (ADP) (RNDR1), EC 1.17.4.1
   ADP + Reduced thioredoxin -> DADP + H2O + Oxidized thioredoxin  (cytosol)
   Genes: WP_017651669.1

44. Ribonucleoside-diphosphate reductase (GDP) (RNDR2), EC 1.17.4.1
   GDP + Reduced thioredoxin -> DGDP + H2O + Oxidized thioredoxin  (cytosol)
   Genes: WP_017651669.1

45. Deoxyguanylate kinase (dGMP:ATP) (DGK1), EC 2.7.4.8
   ATP + DGMP <-> ADP + DGDP  (cytosol)

46. Nucleoside-diphosphate kinase (ATP:dGDP) (NDPK5), EC 2.7.4.6
   ATP + DGDP <-> ADP + DGTP  (cytosol)
   Genes: WP_017653455.1

47. Nucleoside triphosphate pyrophosphorylase (dgtp) (NTPP1), EC 3.6.1.19
   DGTP + H2O -> DGMP + H+ + Diphosphate  (cytosol)
   Genes: WP_017652065.1

48. Ribonucleoside-diphosphate reductase (UDP) (RNDR4), EC 1.17.4.1
   Reduced thioredoxin + UDP -> DUDP + H2O + Oxidized thioredoxin  (cytosol)
   Genes: WP_017651669.1

49. Uridylate kinase (dUMP) (URIDK2r), EC 2.7.4.9
   ATP + DUMP <-> ADP + DUDP  (cytosol)
   Genes: WP_017651147.1

50. Xanthosine hydrolase (XTSNH), EC 3.2.2.1
   H2O + Xanthosine -> D-Ribose + Xanthine  (cytosol)
   Genes: WP_017655530.1

51. Xanthine phosphoribosyltransferase (XPPT), EC 2.4.2.8
   5-Phospho-alpha-D-ribose 1-diphosphate + Xanthine -> Diphosphate + Xanthosine 5'-phosphate  (cytosol)
   Genes: WP_017651893.1

52. DTMP kinase (DTMPK), EC 2.7.4.9
   ATP + DTMP <-> ADP + DTDP  (cytosol)
   Genes: WP_017654204.1

53. Nucleoside-diphosphate kinase (ATP:dTDP) (NDPK4), EC 2.7.4.6
   ATP + DTDP <-> ADP + DTTP  (cytosol)
   Genes: WP_017653455.1

54. Deoxyuridine kinase (ATP:Deoxyuridine) (DURIK1), EC 2.7.1.21
   ATP + Deoxyuridine -> ADP + DUMP + H+  (cytosol)
   Genes: WP_017653203.1

55. 5'-nucleotidase (dUMP) (NTD1), EC 3.1.3.89
   DUMP + H2O -> Deoxyuridine + Phosphate  (cytosol)
   Genes: WP_017651980.1

56. Thymidylate synthase (TMDS), EC 2.1.1.45
   DUMP + 5,10-Methylenetetrahydrofolate -> 7,8-Dihydrofolate + DTMP  (cytosol)
   Genes: WP_017655203.1

57. 5'-nucleotidase (dTMP) (NTD5), EC 3.1.3.89
   DTMP + H2O -> Phosphate + Thymidine  (cytosol)
   Genes: WP_017651980.1

58. Thymidine kinase (ATP:thymidine) (TMDK1), EC 2.7.1.21
   ATP + Thymidine -> ADP + DTMP + H+  (cytosol)
   Genes: WP_017653203.1